MapMan bin: Solute transport > carrier-mediated transport > DMT-type transporter superfamily > NIPA-type transporter activities > solute transporter *(ENOR3)
Species: Solanum tuberosum
Database: MapMan bin assignment (Mercator4 v7, UniTato)
Identifier: 24.2.1.4.1
Parent bin: Solute transport > carrier-mediated transport > DMT-type transporter superfamily > NIPA-type transporter activities

Genes assigned to this bin (9):
Soltu.DM.11G019160, Soltu.DM.01G050760, Soltu.DM.11G010250, Soltu.DM.12G002670, Soltu.DM.10G011220, Soltu.DM.10G016990, Soltu.DM.11G009830, Soltu.DM.01G042680, Soltu.DM.09G029360
